Organism: Lysinibacillus odysseyi 34hs-1 = NBRC 100172. Proteins placed by automatic annotation (unreviewed entries).

Member: preQ1 synthase (EC 1.7.1.13). Genes: queF (CD32_12770, A0A0A3IIA8)
  7-aminomethyl-7-carbaguanine + 2 NADP(+) = 7-cyano-7-carbaguanine + 2 NADPH + 3 H(+) [RHEA:13409]
Member: tRNA-guanosine(34) preQ1 transglycosylase (EC 2.4.2.29). Genes: tgt (CD32_16530, A0A0A3IFE2)
  7-aminomethyl-7-carbaguanine + guanosine(34) in tRNA = 7-aminomethyl-7-carbaguanosine(34) in tRNA + guanine [RHEA:24104]
Member: S-adenosylmethionine:tRNA ribosyltransferase-isomerase (EC 2.4.99.17). Genes: queA (CD32_16525, A0A0A3IKS9)
  7-aminomethyl-7-carbaguanosine(34) in tRNA + S-adenosyl-L-methionine = epoxyqueuosine(34) in tRNA + adenine + L-methionine + 2 H(+) [RHEA:32155]
Member: epoxyqueuosine reductase (EC 1.17.99.6). Genes: queG (CD32_18970, A0A0A3IJB9)
  epoxyqueuosine(34) in tRNA + AH2 = queuosine(34) in tRNA + A + H2O [RHEA:32159]

Pathway: tRNA-queuosine biosynthesis (trna modification) in Lysinibacillus odysseyi 34hs-1 = NBRC 100172.
